# Inositol phosphate metabolism - Aerococcus urinaehominis
KEGG pathway auh00562
Organism: Aerococcus urinaehominis (Prokaryotes > Bacteria > Bacilli > Aerococcus)
Genes are placed on KEGG's reference pathway by orthology. The organism may not use every step.
Class: Metabolism > Carbohydrate metabolism

## Reactions
* 1D-myo-Inositol 3-phosphate => myo-Inositol. 1D-myo-Inositol 3-phosphate + H2O <=> myo-Inositol + Orthophosphate (R01187, EC 3.1.3.25). Catalysed by myo-inositol-1(or 4)-monophosphatase: AWM75_02055, AWM75_02900.
* Inositol 1-phosphate => myo-Inositol. Inositol 1-phosphate + H2O <=> myo-Inositol + Orthophosphate (R01185, EC 3.1.3.25). Catalysed by myo-inositol-1(or 4)-monophosphatase: AWM75_02055, AWM75_02900.
* 2-Deoxy-5-keto-D-gluconic acid 6-phosphate => Glycerone phosphate + 3-Oxopropanoate. 2-Deoxy-5-keto-D-gluconic acid 6-phosphate <=> 3-Oxopropanoate + Glycerone phosphate (R05378, EC 4.1.2.29). Catalysed by 6-phospho-5-dehydro-2-deoxy-D-gluconate aldolase: AWM75_03950.
* Glycerone phosphate => D-Glyceraldehyde 3-phosphate. D-Glyceraldehyde 3-phosphate <=> Glycerone phosphate (R01015, EC 5.3.1.1). Catalysed by triosephosphate isomerase (TIM): tpiA (AWM75_01740).
* myo-Inositol 4-phosphate => myo-Inositol. myo-Inositol 4-phosphate + H2O <=> myo-Inositol + Orthophosphate (R01186, EC 3.1.3.25). Catalysed by myo-inositol-1(or 4)-monophosphatase: AWM75_02055, AWM75_02900.
